Organism: Schistosoma curassoni. Proteins placed by automatic annotation (unreviewed entries).

Other members. Genes: SCUD_LOCUS4298 (A0A183JNL2), SCUD_LOCUS10404 (A0A183K5X9)

Pathway: protein sumoylation (protein modification) in Schistosoma curassoni.
